Erythritol degradation in Ditibartonella apihabitans

Class: Carbohydrate metabolism. Proteins placed by automatic annotation (unreviewed entries).

Member: L-erythrulose-1-phosphate isomerase (EC 5.3.1.33). Genes: tpiA (BBC0178_009100, A0A1U9MA52)
  L-erythrulose 1-phosphate = D-erythrulose 4-phosphate [RHEA:49588]
